4-aminobenzoate biosynthesis

Organism: Fragaria vesca subsp. Vesca
Source: Fvesca_vescaCyc enzyme list, placed on PMN pathways by enzyme name (computationally predicted pathway/genome database)

Steps:
1. chorismate + L-glutamine => 4-amino-4-deoxychorismate + L-glutamate (EC 2.6.1.85; PABASYN-RXN)
   enzyme: 4-amino-4-deoxychorismate synthase, encoded by FvH4_7g19560, FvH4_7g19690
2. 4-amino-4-deoxychorismate => H+ + 4-aminobenzoate + pyruvate (EC 4.1.3.38; ADCLY-RXN)
   enzyme: aminodeoxychorismate lyase, encoded by FvH4_2g35980, FvH4_7g20280, FvH4_3g19330

Genes (5): FvH4_7g19560, FvH4_7g19690, FvH4_2g35980, FvH4_7g20280, FvH4_3g19330

Identifier: PWY-6543
Synonyms: pABA biosynthesis I; plastidial PABA biosynthesis; PABA biosynthesis in plastids; p-aminobenzoate biosynthesis I
Pathway class: 4-Aminobenzoate Biosynthesis
Linked pathways: 4-aminobenzoate -> tetrahydrofolate biosynthesis I
Evidence in the reference record: experimental

Summary (from the reference record of this pathway):
4-Aminobenzoate is an important metabolic intermediate, leading to the biosynthesis of various products such as folates, ubiquinone (in eukaryotes), and various bacterial antibiotics (e.g.. candicidin). 4-Aminobenzoate is produced from chorismate in two steps. In the first step EC 2.6.1.85, aminodeoxychorismate synthase, synthesizes 4-amino-4-deoxychorismate from chorismate and L-glutamine. The enzyme is composed from two subunit, PabA and PabB (in some organisms they are fused together into a bifunctional protein). PabA functions as a glutaminase, but only when in complex with PabB. PabB is an aminodeoxychorismate synthase that utilizes chorismate, and the nacent ammonia derived from glutamine hydrolysis by PabA, as substrates. In the absence of PabA, PabB can utilize added ammonia (at a reduced rate) to aminate chorismate and produce 4-amino-4-deoxychorismate [PMID 1637823, 2251281]. In the second step EC 4.1.3.38, aminodeoxychorismate lyase (PabC), forms the final product. The reaction involves the elimination of pyruvate from 4-amino-4-deoxychorismate with concomitant aromatization of the cyclohexadiene ring. The enzyme is classified as an α,β-lyase of the fold-type IV family, and requires pyridoxal 5'-phosphate for activity [PMID 11011151].
